Organism: Metarhizium brunneum. Proteins placed by automatic annotation (unreviewed entries).

Sub-pathway: glutathione from L-cysteine and L-glutamate
Step 1 of 2: glutamate--cysteine ligase (EC 6.3.2.2). Genes: gcs-1 (G6M90_00g011240, A0A7D5UT86)
  L-cysteine + L-glutamate + ATP = gamma-L-glutamyl-L-cysteine + ADP + phosphate + H(+) [RHEA:13285]
Step 2 of 2: glutathione synthase (EC 6.3.2.3). Genes: gsa1 (G6M90_00g014730, A0A7D5UTV1)
  gamma-L-glutamyl-L-cysteine + glycine + ATP = glutathione + ADP + phosphate + H(+) [RHEA:13557]

Not placed at a step:
Other members. Genes: G6M90_00g011680 (A0A7D5UQZ3)

Pathway: glutathione biosynthesis (sulfur metabolism) in Metarhizium brunneum.
